Organism: Setaria viridis
Source: MapMan bin assignment (PLAZA 5.0)

Genes assigned to this bin (1):
- LOC117848242 (pyridoxal kinase)

MapMan bin: External stimuli response > salinity > SOS (Salt Overly Sensitive) signalling pathway > pyridoxal kinase (SOS4/SNO1)
Identifier: 26.6.1.3
Parent bin: External stimuli response > salinity > SOS (Salt Overly Sensitive) signalling pathway
